Pathway: Glycerolipid metabolism - Eriocheir sinensis (Chinese mitten crab)
KEGG pathway esn00561
Organism: Eriocheir sinensis (Chinese mitten crab) (Eukaryotes > Animals > other Arthropods > Crustaceans)
Derived from the reference map by orthology, which does not show that the pathway is active here.
Class: Metabolism > Lipid metabolism

Triacylglycerol biosynthesis (module M00089, complete in this genome)
(1) sn-Glycerol 3-phosphate => 1-Acyl-sn-glycerol 3-phosphate. sn-Glycerol 3-phosphate + Acyl-CoA <=> 1-Acyl-sn-glycerol 3-phosphate + CoA (R00851, EC 2.3.1.15). Catalysed by glycerol-3-phosphate O-acyltransferase 1/2: mino (127007389); glycerol-3-phosphate O-acyltransferase 3/4: Gpat4 (127003367), 127007846.
(2) 1-Acyl-sn-glycerol 3-phosphate => Phosphatidate. Phosphatidate + CoA <=> 1-Acyl-sn-glycerol 3-phosphate + Acyl-CoA (R02241, EC 2.3.1.51). Catalysed by lysophosphatidate acyltransferase: 127002797; lysophospholipid acyltransferase 1/2: oys (126986460); lysophosphatidic acid acyltransferase / lysophosphatidylinositol acyltransferase: 127009041; lysophosphatidiate acyltransferase: 127005930.
(3) Phosphatidate => 1,2-Diacyl-sn-glycerol. Phosphatidate + H2O <=> 1,2-Diacyl-sn-glycerol + Orthophosphate (R02239, EC 3.1.3.4). Catalysed by phospholipid phosphatase: 126989701, 126995825; phosphatidate phosphatase LPIN: Lpin (126996596); diacylglycerol diphosphate phosphatase / phosphatidate phosphatase: 126985742.
(4) 1,2-Diacyl-sn-glycerol => Triacylglycerol. Triacylglycerol + CoA <=> 1,2-Diacyl-sn-glycerol + Acyl-CoA (R02251, EC 2.3.1.20). Catalysed by diacylglycerol O-acyltransferase 1: mdy (126987157).

Acylglycerol degradation (module M00098, complete in this genome)
(1) Triacylglycerol => 1,2-Diacyl-sn-glycerol. Triacylglycerol + H2O <=> 1,2-Diacyl-sn-glycerol + Fatty acid (R02250, EC 3.1.1.3). Catalysed by bile salt-stimulated lipase: 126987886; pancreatic triacylglycerol lipase: 126982984, 127000750; pancreatic lipase-related protein 1: 126982981, 126982983, 127009581; pancreatic lipase-related protein 2: 126986501.
(2) 1,2-Diacyl-sn-glycerol => 1-Acylglycerol. 1,2-Diacyl-sn-glycerol + H2O <=> 1-Acylglycerol + Fatty acid (R02687, EC 3.1.1.3). Catalysed by bile salt-stimulated lipase: 126987886; pancreatic triacylglycerol lipase: 126982984, 127000750; pancreatic lipase-related protein 1: 126982981, 126982983, 127009581; pancreatic lipase-related protein 2: 126986501.
(3) 1-Acylglycerol => Glycerol. 1-Acylglycerol + H2O <=> Glycerol + Fatty acid (R01351, EC 3.1.1.23). Catalysed by acylglycerol lipase: 127005508; abhydrolase domain-containing protein 16A: 126982132.

Further reactions
Glycerol => sn-Glycerol 3-phosphate. ATP + Glycerol <=> ADP + sn-Glycerol 3-phosphate (R00847, EC 2.7.1.30). Catalysed by glycerol kinase: 126988797, mri (127000444).
1-Acylglycerol => 1-Acyl-sn-glycerol 3-phosphate. ATP + 1-Acylglycerol <=> ADP + 1-Acyl-sn-glycerol 3-phosphate (R02757, EC 2.7.1.94). Catalysed by acylglycerol kinase: Mulk (126983552).
1-Acylglycerol => 1,2-Diacyl-sn-glycerol. Acyl-CoA + 1-Acylglycerol <=> CoA + 1,2-Diacyl-sn-glycerol (R03755, EC 2.3.1.22). Catalysed by 2-acylglycerol O-acyltransferase 1: 127007494.
1,2-Diacyl-sn-glycerol => Phosphatidate. ATP + 1,2-Diacyl-sn-glycerol <=> ADP + Phosphatidate (R02240, EC 2.7.1.107). Catalysed by diacylglycerol kinase (ATP): rdgA (126984509), 126986716, Dgkepsilon (126988710), 127003317, Dgk (127004350).
1-Acylglycerol => 1,2-Diacyl-sn-glycerol. 2,3-Dehydroacyl-CoA + 1-Acylglycerol <=> CoA + 1,2-Diacyl-sn-glycerol (R03756, EC 2.3.1.22). Catalysed by 2-acylglycerol O-acyltransferase 1: 127007494.
Glycerone => Glycerone phosphate. ATP + Glycerone <=> ADP + Glycerone phosphate (R01011, EC 2.7.1.29). Catalysed by triose/dihydroxyacetone kinase / FAD-AMP lyase (cyclizing): 127006149.
D-Glyceraldehyde <=> D-Glycerate. D-Glyceraldehyde + NAD+ + H2O <=> D-Glycerate + NADH + H+ (R01752, EC 1.2.1.3). Catalysed by aldehyde dehydrogenase (NAD+): 126987128, 126998479, Aldh (127005612); aldehyde dehydrogenase family 9 member A1: 126985858; aldehyde dehydrogenase family 7 member A1: Aldh7A1 (126981040).
D-Glycerate => 2-Phospho-D-glycerate. D-Glycerate + ATP <=> 2-Phospho-D-glycerate + ADP (R08572, EC 2.7.1.165). Catalysed by glycerate 2-kinase: 127002805.

Compounds on the reference map, across all species
UDP-glucose; Acyl-CoA; sn-Glycerol 3-phosphate; D-Glucose 1-phosphate; Glycerone phosphate; Glycerol; Fatty acid; Acyl-[acyl-carrier protein]; Glycerone; 3-Phospho-D-glycerate; D-Glycerate; Phosphatidate; Triacylglycerol; D-Glyceraldehyde; 2-Phospho-D-glycerate; 1,2-Diacyl-sn-glycerol; 1-Acyl-sn-glycerol 3-phosphate; 3-Hydroxypropanal; 1-Acylglycerol; Acyl phosphate; Propane-1,3-diol; 1,2-Diacyl-3-beta-D-galactosyl-sn-glycerol; 3-D-Glucosyl-1,2-diacylglycerol; 2-Acyl-3-O-(beta-D-galactosyl)-sn-glycerol; 1,2-Diacyl-3-[3-(alpha-D-N-acetylneuraminyl)-beta-D-galactosyl]-sn-glycerol; 3-beta-D-Galactosyl-sn-glycerol; Digalactosyl-diacylglycerol; Acyl1-monogalactosyl-diacylglycerol; Diglucosyldiacylglycerol; Glycerophosphoglycoglycerolipid; Lipoteichoic acid; 1,2-Diacyl-3-alpha-D-glucosyl-sn-glycerol; alpha-Kojibiosyldiacylglycerol; UDP-6-sulfoquinovose; Sulfoquinovosyldiacylglycerol; Glycerophosphoglycoglycerolipid; Lipoteichoic acid; 1,2-Diacyl-3-O-[beta-D-galactosyl-(1->6)-beta-D-galactosyl]-sn-glycerol

Modules complete in this genome
Acylglycerol degradation (M00098)
Triacylglycerol biosynthesis (M00089)

Related pathways
Glycolysis / Gluconeogenesis; Fatty acid degradation; Glycerophospholipid metabolism
